# Selenocompound metabolism - Macrobrachium rosenbergii (giant freshwater prawn)
KEGG pathway mrj00450
Organism: Macrobrachium rosenbergii (giant freshwater prawn) (Eukaryotes > Animals > other Arthropods > Crustaceans)
The steps and any description are KEGG's general ones. This genome's genes are matched to them by orthology.
Only part of this genome's gene assignments is listed here.
Class: Metabolism > Metabolism of other amino acids

## Reactions
  L-Selenocysteine => L-Alanine + Hydrogen selenide. L-Selenocysteine + Reduced acceptor <=> Hydrogen selenide + L-Alanine + Acceptor (R03599, EC 4.4.1.16). Catalysed by selenocysteine lyase: 136848088.
  Hydrogen selenide => Selenophosphoric acid. ATP + Hydrogen selenide + H2O <=> AMP + Selenophosphoric acid + Orthophosphate (R03595, EC 2.7.9.3). Catalysed by selenide, water dikinase: Sps1 (136843894).
  O-Phosphoseryl-tRNA(Sec) + Selenophosphoric acid => L-Selenocysteinyl-tRNA(Sec). O-Phosphoseryl-tRNA(Sec) + Selenophosphoric acid + H2O <=> L-Selenocysteinyl-tRNA(Sec) + 2 Orthophosphate (R08224, EC 2.9.1.2). Catalysed by O-phospho-L-seryl-tRNASec:L-selenocysteinyl-tRNA synthase: SecS (136855608).
  Selenate => Adenylyl selenate. ATP + Selenate <=> Diphosphate + Adenylyl selenate (R04929, EC 2.7.7.4). Catalysed by 3'-phosphoadenosine 5'-phosphosulfate synthase: Papss (136838122).
  Se-Methyl-L-selenocysteine => Methaneselenol. Se-Methyl-L-selenocysteine + H2O <=> Pyruvate + Ammonia + Methaneselenol (R09366, EC 4.4.1.1, 4.4.1.13). Catalysed by kynurenine---oxoglutarate transaminase / cysteine-S-conjugate beta-lyase / glutamine---phenylpyruvate transaminase: Kyat (136850113); cystathionine gamma-lyase: Cth (136825647).
  Se-Methyl-L-selenocysteine => Methylselenopyruvate. Se-Methyl-L-selenocysteine + 4-Methylthio-2-oxobutanoic acid <=> Methylselenopyruvate + L-Methionine (R09373, EC 2.6.1.-). Catalysed by kynurenine---oxoglutarate transaminase / cysteine-S-conjugate beta-lyase / glutamine---phenylpyruvate transaminase: Kyat.
  L-Selenocystathionine => Selenohomocysteine. L-Selenocystathionine + H2O <=> Selenohomocysteine + Ammonia + Pyruvate (R04941, EC 4.4.1.13). Catalysed by kynurenine---oxoglutarate transaminase / cysteine-S-conjugate beta-lyase / glutamine---phenylpyruvate transaminase: Kyat.
  Selenohomocysteine => L-Selenomethionine. Selenohomocysteine + 5-Methyltetrahydropteroyltri-L-glutamate <=> L-Selenomethionine + Tetrahydropteroyltri-L-glutamate (R09365, EC 2.1.1.13). Catalysed by 5-methyltetrahydrofolate--homocysteine methyltransferase: 136842851.
  L-Selenomethionine => Methaneselenol. L-Selenomethionine + H2O <=> Methaneselenol + Ammonia + 2-Oxobutanoate (R04770, EC 4.4.1.1). Catalysed by cystathionine gamma-lyase: Cth.
  L-Selenomethionine => Selenomethionyl-tRNA(Met). ATP + L-Selenomethionine + tRNA(Met) <=> AMP + Diphosphate + Selenomethionyl-tRNA(Met) (R04773, EC 6.1.1.10). Catalysed by methionyl-tRNA synthetase: MetRS (136835221), MetRS-m (136843160).
  Selenite => Hydrogen selenide. Hydrogen selenide + 3 NADP+ + 3 H2O <=> Selenite + 3 NADPH + 5 H+ (R03596, EC 1.8.1.9). Catalysed by thioredoxin reductase (NADPH): Trxr1 (136838689).
  L-Seryl-tRNA(Sec) => O-Phosphoseryl-tRNA(Sec). L-Seryl-tRNA(Sec) + ATP <=> O-Phosphoseryl-tRNA(Sec) + ADP (R08223, EC 2.7.1.164). Catalysed by O-phosphoseryl-tRNA(Sec) kinase: Pstk (136842801).
  Methylselenic acid => Methaneselenol. 2 NADPH + 2 H+ + Methylselenic acid <=> 2 NADP+ + 2 H2O + Methaneselenol (R09372, EC 1.8.1.9). Catalysed by thioredoxin reductase (NADPH): Trxr1.
